# Pantothenate and CoA biosynthesis - Burkholderia latens
KEGG pathway blat00770
Organism: Burkholderia latens (Prokaryotes > Bacteria > Betaproteobacteria > Burkholderia)
Projected from a reference pathway through KEGG orthologs, so not all of it need apply to this organism.
Class: Metabolism > Metabolism of cofactors and vitamins

[Pantothenate biosynthesis, valine/L-aspartate => pantothenate (module M00119, complete in this genome)]
(1) L-Valine <=> 3-Methyl-2-oxobutanoic acid. L-Valine + 2-Oxoglutarate <=> 3-Methyl-2-oxobutanoic acid + L-Glutamate (R01214, EC 2.6.1.42). Catalysed by branched-chain amino acid aminotransferase: WK25_12760.
(2) 3-Methyl-2-oxobutanoic acid => 2-Dehydropantoate. 5,10-Methylenetetrahydrofolate + 3-Methyl-2-oxobutanoic acid + H2O <=> Tetrahydrofolate + 2-Dehydropantoate (R01226, EC 2.1.2.11). Catalysed by 3-methyl-2-oxobutanoate hydroxymethyltransferase: panB (WK25_03610).
(3) 2-Dehydropantoate <=> (R)-Pantoate. (R)-Pantoate + NADP+ <=> 2-Dehydropantoate + NADPH + H+ (R02472, EC 1.1.1.169). Catalysed by 2-dehydropantoate 2-reductase: WK25_09380, WK25_12525, WK25_17060, WK25_18790, WK25_26425, WK25_29490.
(4) New starting compound: L-Aspartate => beta-Alanine. L-Aspartate <=> beta-Alanine + CO2 (R00489, EC 4.1.1.11). Catalysed by aspartate 1-decarboxylase: WK25_11850.
(5) (R)-Pantoate + beta-Alanine => Pantothenate. ATP + (R)-Pantoate + beta-Alanine <=> AMP + Diphosphate + Pantothenate (R02473, EC 6.3.2.1). Catalysed by pantoate--beta-alanine ligase: WK25_11845.

[Coenzyme A biosynthesis, pantothenate => CoA (module M00120, complete in this genome)]
(1) Pantothenate => D-4'-Phosphopantothenate. ATP + Pantothenate <=> ADP + D-4'-Phosphopantothenate (R03018, EC 2.7.1.33). Catalysed by type III pantothenate kinase: WK25_14035.
(2) D-4'-Phosphopantothenate => (R)-4'-Phosphopantothenoyl-L-cysteine. CTP + D-4'-Phosphopantothenate + L-Cysteine <=> CMP + Diphosphate + (R)-4'-Phosphopantothenoyl-L-cysteine (R04231, EC 6.3.2.5). Catalysed by phosphopantothenoylcysteine decarboxylase / phosphopantothenate---cysteine ligase: WK25_12195.
(3) (R)-4'-Phosphopantothenoyl-L-cysteine => Pantetheine 4'-phosphate. (R)-4'-Phosphopantothenoyl-L-cysteine <=> Pantetheine 4'-phosphate + CO2 (R03269, EC 4.1.1.36). Catalysed by phosphopantothenoylcysteine decarboxylase / phosphopantothenate---cysteine ligase: WK25_12195.
(4) Pantetheine 4'-phosphate <=> Dephospho-CoA. ATP + Pantetheine 4'-phosphate <=> Diphosphate + Dephospho-CoA (R03035, EC 2.7.7.3). Catalysed by pantetheine-phosphate adenylyltransferase: WK25_13540.
(5) Dephospho-CoA => CoA. ATP + Dephospho-CoA <=> ADP + CoA (R00130, EC 2.7.1.24). Catalysed by dephospho-CoA kinase: WK25_02760.

[Pyrimidine degradation, uracil => beta-alanine, thymine => 3-aminoisobutanoate (module M00046, complete in this genome)]
(1) Uracil <=> 5,6-Dihydrouracil. 5,6-Dihydrouracil + NAD+ <=> Uracil + NADH + H+ (R00977, EC 1.3.1.1). Catalysed by dihydropyrimidine dehydrogenase (NAD+) subunit PreT: WK25_17810; dihydropyrimidine dehydrogenase (NAD+) subunit PreA: WK25_17805.
(2) 5,6-Dihydrouracil => 3-Ureidopropionate. 5,6-Dihydrouracil + H2O <=> 3-Ureidopropionate (R02269, EC 3.5.2.2). Catalysed by dihydropyrimidinase: WK25_17795.
(3) 3-Ureidopropionate => beta-Alanine. 3-Ureidopropionate + H2O <=> beta-Alanine + CO2 + Ammonia (R00905, EC 3.5.1.6). Catalysed by beta-ureidopropionase / N-carbamoyl-L-amino-acid hydrolase: WK25_06260, WK25_17815, WK25_23035.
(4) New starting compound: Thymine => (R)-5,6-Dihydrothymine. (R)-5,6-Dihydrothymine + NAD+ <=> Thymine + NADH + H+ (R11026, EC 1.3.1.1). Catalysed by dihydropyrimidine dehydrogenase (NAD+) subunit PreT: WK25_17810; dihydropyrimidine dehydrogenase (NAD+) subunit PreA: WK25_17805.
(5) (R)-5,6-Dihydrothymine => (R)-3-Ureidoisobutyrate. (R)-5,6-Dihydrothymine + H2O <=> (R)-3-Ureidoisobutyrate (R03055, EC 3.5.2.2). Catalysed by dihydropyrimidinase: WK25_17795.
(6) (R)-3-Ureidoisobutyrate => (R)-3-Amino-2-methylpropanoate. (R)-3-Ureidoisobutyrate + H2O <=> (R)-3-Amino-2-methylpropanoate + CO2 + Ammonia (R04666, EC 3.5.1.6). Catalysed by beta-ureidopropionase / N-carbamoyl-L-amino-acid hydrolase: WK25_06260, WK25_17815, WK25_23035.

[Further reactions]
3-Aminopropanal => beta-Alanine. 3-Aminopropanal + NAD+ + H2O <=> beta-Alanine + NADH + H+ (R00904, EC 1.2.1.3). Catalysed by aldehyde dehydrogenase (NAD+): WK25_08550, WK25_11715, WK25_18125, WK25_19265, WK25_22595.
CoA + Apo-[acyl-carrier protein] => Acyl-carrier protein + Adenosine 3',5'-bisphosphate. CoA + Apo-[acyl-carrier protein] <=> Adenosine 3',5'-bisphosphate + Acyl-carrier protein (R01625, EC 2.7.8.7, 2.7.8.-). Catalysed by holo-[acyl-carrier protein] synthase: WK25_05405; 4'-phosphopantetheinyl transferase: WK25_10570.
Pyruvate => (S)-2-Acetolactate. (S)-2-Acetolactate + CO2 <=> 2 Pyruvate (R00226, EC 2.2.1.6). Catalysed by acetolactate synthase I/II/III large subunit: WK25_02010, WK25_11050, WK25_21525, WK25_25805; acetolactate synthase I/III small subunit: WK25_11045.
(S)-2-Acetolactate => (R)-2,3-Dihydroxy-3-methylbutanoate. (R)-2,3-Dihydroxy-3-methylbutanoate + NADP+ <=> (S)-2-Acetolactate + NADPH + H+ (R04439, EC 1.1.1.86). Catalysed by ketol-acid reductoisomerase: WK25_11040.
(R)-2,3-Dihydroxy-3-methylbutanoate => 3-Methyl-2-oxobutanoic acid. (R)-2,3-Dihydroxy-3-methylbutanoate <=> 3-Methyl-2-oxobutanoic acid + H2O (R04441, EC 4.2.1.9). Catalysed by dihydroxy-acid dehydratase: WK25_11950, WK25_23210.
Pantetheine => Pantetheine 4'-phosphate. ATP + Pantetheine <=> ADP + Pantetheine 4'-phosphate (R02971, EC 2.7.1.33). Catalysed by type III pantothenate kinase: WK25_14035.
N-((R)-Pantothenoyl)-L-cysteine => (R)-4'-Phosphopantothenoyl-L-cysteine. ATP + N-((R)-Pantothenoyl)-L-cysteine <=> ADP + (R)-4'-Phosphopantothenoyl-L-cysteine (R04391, EC 2.7.1.33). Catalysed by type III pantothenate kinase: WK25_14035.

[Modules complete in this genome]
Valine/isoleucine biosynthesis, pyruvate => valine / 2-oxobutanoate => isoleucine (M00019)
Pyrimidine degradation, uracil => beta-alanine, thymine => 3-aminoisobutanoate (M00046)
Pantothenate biosynthesis, valine/L-aspartate => pantothenate (M00119)
Coenzyme A biosynthesis, pantothenate => CoA (M00120)
